AGORA2 Eggerthellaceae bacterium AT8: Alanine and aspartate metabolism
Organism: Eggerthellaceae bacterium AT8
6 reactions and 9 genes.

- L-alanine <=> D-alanine in the cytosol. Alanine Racemase (EC 5.1.1.1), encoded by BN3270_RS02015.
- 2 D-alanine + ATP => ADP + D-Alanyl-D-alanine + H+ + phosphate in the cytosol. D-alanine--D-alanine ligase (EC 6.3.2.4), encoded by BN3270_RS02540.
- L-asparagine + H2O => L-aspartate + Ammonium in the cytosol. L-Asparagine Amidohydrolase / Cyanoamino Acid Metabolism / Nitrogen Metabolism Ec:3.5.1.1 Ec:3.5.1.38, encoded by BN3270_RS04570.
- L-aspartate + ATP + L-citrulline => AMP + N(omega)-(L-Arginino)succinate + H+ + Diphosphate in the cytosol. Argininosuccinate Synthase (EC 6.3.4.5), encoded by BN3270_RS00140.
- N(omega)-(L-Arginino)succinate <=> L-arginine + Fumarate in the cytosol. Argininosuccinate Lyase (EC 4.3.2.1), encoded by BN3270_RS00145.
- 2-Oxoglutarate + L-aspartate <=> L-glutamate + Oxaloacetate in the cytosol. Aspartate Transaminase (EC 2.6.1.1), encoded by (BN3270_RS00480 or BN3270_RS00555 or BN3270_RS05320 or BN3270_RS02950) or BN3270_RS00480.

Genes: BN3270_RS02540, BN3270_RS02015, BN3270_RS00145, BN3270_RS00140, BN3270_RS00480, BN3270_RS00555, BN3270_RS05320, BN3270_RS02950, BN3270_RS04570